Coenzyme A biosynthesis in Marinospirillum alkaliphilum DSM 21637

Class: Cofactor biosynthesis. Proteins placed by automatic annotation (unreviewed entries).

Sub-pathway: CoA from (R)-pantothenate
Step 1 of 5: pantothenate kinase (EC 2.7.1.33). Genes: coaX (SAMN02745752_02504, A0A1K1Z3Z3)
  (R)-pantothenate + ATP = (R)-4'-phosphopantothenate + ADP + H(+) [RHEA:16373]
Step 3 of 5: phosphopantothenoylcysteine decarboxylase (EC 4.1.1.36); phosphopantothenate--cysteine ligase (CTP) (EC 6.3.2.5). Genes: coaBC (SAMN02745752_01310, A0A1K1W6V7)
  N-[(R)-4-phosphopantothenoyl]-L-cysteine + H(+) = (R)-4'-phosphopantetheine + CO2 [RHEA:16793]
  (R)-4'-phosphopantothenate + L-cysteine + CTP = N-[(R)-4-phosphopantothenoyl]-L-cysteine + CMP + diphosphate + H(+) [RHEA:19397]
Step 4 of 5: pantetheine-phosphate adenylyltransferase (EC 2.7.7.3). Genes: coaD (SAMN02745752_01159, A0A1K1VYL6)
  (R)-4'-phosphopantetheine + ATP + H(+) = 3'-dephospho-CoA + diphosphate [RHEA:19801]
Step 5 of 5: dephospho-CoA kinase (EC 2.7.1.24). Genes: coaE (SAMN02745752_00295, A0A1K1TTC6)
  3'-dephospho-CoA + ATP = ADP + CoA + H(+) [RHEA:18245]
